pyrimidine deoxyribonucleotides dephosphorylation

Organism: Prunus persica
Source: PpersicaCyc enzyme list, placed on PMN pathways by enzyme name (computationally predicted pathway/genome database)

Identifier: PWY-7206
Pathway class: Metabolic Clusters; Pyrimidine Deoxyribonucleoside Degradation
Evidence in the reference record: experimental

Reaction steps:
1. 5-hydroxy-CTP + H2O => 5-hydroxy-CMP + diphosphate + H+ (EC 3.6.1; RXN-14188)
   no enzyme is linked to this step in the database
2. dUTP + H2O => H+ + dUMP + diphosphate (EC 3.6.1.23, 3.6.1.9; DUTP-PYROP-RXN)
   enzyme: dUTP diphosphatase, encoded by Prupe.1G030800, Prupe.1G380600
3. dCTP + H2O => H+ + dCMP + diphosphate (EC 3.6.1.9, 3.6.1.12, 3.6.1.65; DCTP-PYROPHOSPHATASE-RXN)
   enzyme: dCTP pyrophosphohydrolase, encoded by Prupe.5G202000, Prupe.5G199700, Prupe.1G041600, Prupe.8G191900

Genes (6): Prupe.1G030800, Prupe.1G380600, Prupe.5G202000, Prupe.5G199700, Prupe.1G041600, Prupe.8G191900
